Prephenate biosynthesis in Chamaesiphon minutus PCC 6605

Class: Metabolic intermediate biosynthesis. Proteins placed by automatic annotation (unreviewed entries).

Sub-pathway: prephenate from chorismate
Step 1 of 1: chorismate mutase (EC 5.4.99.5). Genes: Cha6605_3540 (K9UI88)
  chorismate = prephenate [RHEA:13897]
